EMBL GEMs Sulfurihydrogenibium subterraneum DSM 15120, a genome-scale metabolic model of Sulfurihydrogenibium subterraneum DSM 15120: subsystems with one or two reactions
The model file names no subsystems; reactions are grouped by the subsystem or pathway that their identifiers have in BiGG, VMH, KEGG or MetaCyc, so a group may be only a fragment of its pathway.

Aminosugars metabolism
1. Phosphoacetylglucosamine mutase, EC 5.4.2.3
   N-Acetyl-D-glucosamine 6-phosphate <=> N-Acetyl-D-glucosamine 1-phosphate  (cytosol)

Pyruvate Met
1. Acylphosphatase (2), EC 3.6.1.7
   Acetyl phosphate + H2O => Acetate + H+ + Phosphate  (cytosol)
   Genes: WP_028951101.1

Nucleotides
1. Adenylate kinase (d form)
   DAMP + DATP <=> 2 DADP  (cytosol)
   Genes: WP_028949724.1

Thiamine metabolism
1. 4 amino 5 hydroxymethyl 2 methylpyrimidine synthetase
   5-amino-1-(5-phospho-D-ribosyl)imidazole + 2 H+ => 4-Amino-5-hydroxymethyl-2-methylpyrimidine + Glycolaldehyde + Phosphate  (cytosol)
   Genes: WP_028950599.1
2. Thiaminase, EC 3.5.99.2
   H2O + Thiamin => 4-Amino-5-hydroxymethyl-2-methylpyrimidine + 4-Methyl-5-(2-hydroxyethyl)-thiazole + H+  (cytosol)

IMP Biosynthesis
1. Phosphoribosylaminoimidazole carboxylase, EC 4.1.1.21
   5-amino-1-(5-phospho-D-ribosyl)imidazole + CO2 <=> 5-amino-1-(5-phospho-D-ribosyl)imidazole-4-carboxylate + H+  (cytosol)
   Genes: WP_028951123.1 and WP_051524429.1

Glycerolipid metabolism
1. Alcohol dehydrogenase  glycerol  NADP, EC 1.1.1.72
   D-Glyceraldehyde + H+ + Nicotinamide adenine dinucleotide phosphate - reduced => Glycerol + Nicotinamide adenine dinucleotide phosphate  (cytosol)
   Genes: WP_028950205.1

Coenzymes and prosthetic groups
1. Biotin synthase, EC 2.8.1.6
   Dethiobiotin + 2 Sulfur => Biotin + H+ + Hydrogen sulfide  (cytosol)
   Genes: WP_037919426.1

Purine metabolism
1. Deoxyadenosine kinase, EC 2.7.1.76
   ATP + Deoxyadenosine => ADP + DAMP + H+  (cytosol)
2. Nucleoside diphosphate kinase  ATPIDP, EC 2.7.4.6
   ATP + IDP => ADP + ITP  (cytosol)

Pyrimidine metabolism
1. DCTP deaminase, EC 3.5.4.13
   CTP + H+ + H2O => Ammonium + UTP  (cytosol)
   Genes: WP_028950394.1

Folate biosynthesis
1. Dihydroneopterin aldolase
   Dihydroneopterin => Glycolaldehyde + 2 Amino 4 hydroxy 6 hydroxymethyl 7 8 dihydropteridine  (cytosol)
   Genes: WP_028951284.1

Riboflavin metabolism
1. GTP cyclohydrolase II
   GTP + 3 H2O => Formate + 2 H+ + Diphosphate + 2 5 Diamino 6 hydroxy 4 5 phosphoribosylamino pyrimidine  (cytosol)
   Genes: WP_028949981.1
2. Diaminohydroxyphosphoribosylaminopyrimidine deaminase
   H+ + H2O + 2 5 Diamino 6 hydroxy 4 5 phosphoribosylamino pyrimidine => 5-Amino-6-(5'-phosphoribosylamino)uracil + Ammonium  (cytosol)
   Genes: WP_028950702.1

Fatty Acid Metabolism
1. FAO10
   ATP + 9 Coenzyme A + 7 Flavin adenine dinucleotide oxidized + 8 H2O + 8 Nicotinamide adenine dinucleotide + Octadecenoate (n-C18:1) => 9 Acetyl-CoA + AMP + 7 Flavin adenine dinucleotide reduced + 8 H+ + 8 Nicotinamide adenine dinucleotide - reduced + Diphosphate  (cytosol)
2. Fatty acid oxidation (octadecanoate)
   ATP + 9 Coenzyme A + 8 Flavin adenine dinucleotide oxidized + 8 H2O + 8 Nicotinamide adenine dinucleotide + Octadecanoate (n-C18:0) => 9 Acetyl-CoA + AMP + 8 Flavin adenine dinucleotide reduced + 8 H+ + 8 Nicotinamide adenine dinucleotide - reduced + Diphosphate  (cytosol)

Fructose and mannose metabolism
1. D Fructose 1 phosphate D glyceraldehyde 3 phosphate lyase, EC 4.1.2.13
   D-Fructose 1-phosphate <=> Dihydroxyacetone phosphate + D-Glyceraldehyde  (cytosol)
   Genes: WP_028950057.1
2. Mannose 1 phosphate guanylyltransferase, EC 2.7.7.13
   GTP + H+ + D-Mannose 1-phosphate => GDP-D-mannose + Diphosphate  (cytosol)
   Genes: WP_028951051.1

Iron uptake and metabolism
1. Flavodoxin reductase (NADPH)
   2 Flavodoxin semi oxidized + Nicotinamide adenine dinucleotide phosphate - reduced => 2 Flavodoxin reduced + H+ + Nicotinamide adenine dinucleotide phosphate  (cytosol)

Photosynthesis
1. Ferredoxin---NADP+ reductase, EC 1.18.1.2
   H+ + Nicotinamide adenine dinucleotide phosphate + 2 Reduced ferredoxin <=> Nicotinamide adenine dinucleotide phosphate - reduced + 2 Oxidized ferredoxin  (cytosol)

Central Metabolism
1. Fumarate reductase / succinate dehydrogenase (irreversible) (periplasmic, membrane potential dissipating)
   Menaquinone 8 [cytosol] + Succinate [cytosol] + 2 H+ [periplasm] => Fumarate [cytosol] + 2 H+ [cytosol] + Menaquinol 8 [cytosol]
   Genes: WP_028949815.1 and WP_028949816.1 and WP_028950768.1

Respiratory chain
1. FRDO, EC 1.18.1.2
   Nicotinamide adenine dinucleotide phosphate + Reduced ferredoxin <=> H+ + Nicotinamide adenine dinucleotide phosphate - reduced + Oxidized ferredoxin  (cytosol)

Galactose metabolism
1. Galactose 1 phosphate uridylyltransferase, EC 2.7.7.64
   Alpha-D-Galactose 1-phosphate + H+ + UTP <=> Diphosphate + UDPgalactose  (cytosol)
   Genes: WP_028950369.1

Glucan Metabolism
1. Glucan hydrolysis by beta-1,4- and beta-1,3 glucosidase
   5 H2O + Beta-1,3/1,4-glucan (Barley, n=6, Glc beta1->3,4 Glc) => 6 D-Glucose  (cytosol)

DGLU transport
1. D glutamate transport in via proton symport
   H+ [extracellular space] + D-Glutamate [extracellular space] => D-Glutamate [cytosol] + H+ [cytosol]

Glyoxylate and dicarboxylate metabolism
1. Glycolate oxidase, EC 1.1.3.15
   Glycolate + O2 => Glyoxylate + Hydrogen peroxide  (cytosol)
   Genes: WP_028951289.1
2. Serine-glyoxilate aminotransferase, EC 2.6.1.45
   Glyoxylate + L-Serine <=> Glycine + Hydroxypyruvate  (cytosol)

Methylglyoxal Metabolism
1. Hydroxyacylglutathione hydrolase, EC 3.1.2.6
   H2O + (R)-S-Lactoylglutathione => Reduced glutathione + H+ + D-Lactate  (cytosol)
   Genes: WP_028950162.1
2. Methylglyoxal synthase, EC 4.2.3.3
   Dihydroxyacetone phosphate => Methylglyoxal + Phosphate  (cytosol)
   Genes: none (spontaneous)

Calvin cycle/Pentose phosphate pathway
1. Glyoxalase I; Ni-dependent, EC 4.4.1.5
   (R)-S-Lactoylglutathione <=> Reduced glutathione + Methylglyoxal  (cytosol)

Butanoate metabolism
1. HCO3 equilibration reaction, EC 4.2.1.1
   CO2 + H2O <=> H+ + Bicarbonate  (cytosol)
   Genes: WP_028950135.1 (can also be spontaneous)

Tyrosine metabolism
1. 2-hydroxyhepta-2,4-diene-1,7-dioate isomerase
   2-Hydroxyhepta-2-4-dienedioate <=> 2-Oxohept-3-ene-1,7-dioate  (cytosol)
   Genes: WP_028950775.1
2. 2-oxo-hept-3-ene-1,7-dioate hydratase, EC 4.2.1.-
   H2O + 2-Oxohept-3-ene-1,7-dioate => 2,4-Dihydroxyhept-2-enedioate  (cytosol)

Carbohydrates and related molecules
1. Methyl cis aconitase
   2-Methylcitrate <=> Methylisocitrate  (cytosol)

Inositol phosphate metabolism
1. Myo Inositol 1 phosphate synthase, EC 5.5.1.4
   D-Glucose 6-phosphate => 1D-myo-Inositol 1-phosphate  (cytosol)
   Genes: WP_028949750.1

Nicotinate and nicotinamide metabolism
1. NAPRTase, EC 2.4.2.11
   H+ + Nicotinate + 5-Phospho-alpha-D-ribose 1-diphosphate => Nicotinate D-ribonucleotide + Diphosphate  (cytosol)
   Genes: WP_028950384.1

Biomass and maintenance functions
1. Nucleoside-triphosphatase (ATP), EC 3.6.4.9
   ATP + H2O => ADP + H+ + Phosphate  (cytosol)
   Genes: WP_028950364.1 or WP_028951132.1
2. ATP maintenance requirement, EC 3.6.1.15, 3.6.1.3, 3.6.1.5
   ATP + H2O => ADP + H+ + Phosphate  (cytosol)
   Genes: none (spontaneous)

Nitrite metabolism
1. NTRARz
   Nitrate + Reduced thioredoxin => H2O + Nitrite + Oxidized thioredoxin  (cytosol)
   Genes: WP_028950377.1

Aromatic Acid Breakdown
1. Phenylacetic acid transport via outer membrane porin
   Phenylacetic acid [extracellular space] <=> Phenylacetic acid [periplasm]

Gluconeogenesis
1. Pyruvate dehydrogenase (lipoamide), EC 1.2.4.1
   H+ + Pyruvate + Lipoamide => CO2 + S-Acetyldihydrolipoamide  (cytosol)
   Genes: WP_028950443.1
2. Pyruvate dehydrogenase (dihydrolipoamide) reversible, EC 2.3.1.12
   Coenzyme A + S-Acetyldihydrolipoamide <=> Acetyl-CoA + Dihydrolipoamide  (cytosol)
   Genes: WP_028950442.1

Anaplerotic Reactions
1. Inorganic diphosphatase, EC 3.6.1.1
   H2O + Diphosphate => H+ + 2 Phosphate  (cytosol)
   Genes: WP_028949817.1 or WP_028950105.1 or WP_028950179.1 or WP_028951273.1
2. Inorganic triphosphatase, EC 3.6.1.25
   H2O + Inorganic triphosphate => H+ + Phosphate + Diphosphate  (cytosol)
   Genes: WP_028950179.1 or WP_028951273.1

Nucleotides and nucleic acids
1. Phosphoribosylaminoimidazole synthetase, EC 6.3.3.1
   ATP + 2-(Formamido)-N1-(5-phospho-D-ribosyl)acetamidine => ADP + 5-amino-1-(5-phospho-D-ribosyl)imidazole + H+ + Phosphate  (cytosol)
   Genes: WP_028949779.1

Pentose and glucuronate interconversions
1. Ribitol transport in via proton symporter
   H+ [extracellular space] + Ribitol [extracellular space] => H+ [cytosol] + Ribitol [cytosol]
2. Ribitol dehydrogenase, EC 1.1.1.56
   Nicotinamide adenine dinucleotide + Ribitol <=> H+ + Nicotinamide adenine dinucleotide - reduced + D-Ribulose  (cytosol)

Alanine, aspartate and glutamate metabolism
1. Serine-pyruvate aminotransferase, EC 2.6.1.51
   Pyruvate + L-Serine <=> L-Alanine + Hydroxypyruvate  (cytosol)
   Genes: WP_028950101.1

Oxidoreduction of electron transfer metabolites
1. Succinyl-coA reductase (NADPH), EC 1.2.1.76
   H+ + Nicotinamide adenine dinucleotide phosphate - reduced + Succinyl-CoA <=> Coenzyme A + Nicotinamide adenine dinucleotide phosphate + Succinic semialdehyde  (cytosol)
   Genes: WP_028950880.1

Lipopolysaccharide biosynthesis
1. DTDP-4-dehydrorhamnose reductase, EC 1.1.1.133
   DTDP-L-rhamnose + Nicotinamide adenine dinucleotide phosphate <=> DTDP-4-dehydro-6-deoxy-L-mannose + H+ + Nicotinamide adenine dinucleotide phosphate - reduced  (cytosol)
   Genes: WP_028950936.1

Cofactor and Prosthetic Group Metabolism
1. Hydrogen peroxide reductase (thioredoxin), EC 1.11.1.16
   Hydrogen peroxide + Reduced thioredoxin => 2 H2O + Oxidized thioredoxin  (cytosol)
   Genes: WP_028949813.1 and WP_028951279.1

Glycine, serine, alanine, and threonine metabolism
1. L-allo-Threonine Aldolase, EC 4.1.2.5
   L-Allo-threonine => Acetaldehyde + Glycine  (cytosol)
   Genes: WP_028950481.1
2. Threonine aldolase, EC 4.1.2.5
   L-Threonine => Acetaldehyde + Glycine  (cytosol)
   Genes: WP_028950481.1

Aromatic Compounds Degradation, Toluene Pathway
1. Toluene monooxygenase  pWW0, EC 1.14.13, 1.14.13.
   H+ + Nicotinamide adenine dinucleotide - reduced + O2 + Toluene => H2O + Nicotinamide adenine dinucleotide + Benzyl alcohol  (cytosol)